Pathway: Pyrimidine metabolism - Candidatus Liberibacter americanus
KEGG pathway lar00240
Organism: Candidatus Liberibacter americanus (Prokaryotes > Bacteria > Alphaproteobacteria > Liberibacter)
The steps and any description are KEGG's general ones. This genome's genes are matched to them by orthology.
Class: Metabolism > Nucleotide metabolism

Pyrimidine deoxyribonucleotide biosynthesis, UDP => dTTP (module M00938, complete in this genome)
(1) UDP => dUDP. dUDP + Thioredoxin disulfide + H2O <=> Thioredoxin + UDP (R02018, EC 1.17.4.1). Catalysed by ribonucleoside-diphosphate reductase alpha chain: nrdA (lam_407); ribonucleoside-diphosphate reductase beta chain: nrdF (lam_406).
(2) dUDP <=> dUTP. ATP + dUDP <=> ADP + dUTP (R02331, EC 2.7.4.6). Catalysed by nucleoside-diphosphate kinase: ndk (lam_304).
(3) dUTP => dUMP. dUTP + H2O <=> dUMP + Diphosphate (R02100, EC 3.6.1.23). Catalysed by dUTP diphosphatase: dut (lam_590).
(4) dUMP => dTMP. dUMP + 5,10-Methylenetetrahydrofolate <=> Dihydrofolate + dTMP (R02101, EC 2.1.1.45). Catalysed by thymidylate synthase: thyA (lam_746).
(5) dTMP => dTDP. ATP + dTMP <=> ADP + dTDP (R02094, EC 2.7.4.9). Catalysed by dTMP kinase: tmk (lam_715).
(6) dTDP <=> dTTP. ATP + dTDP <=> ADP + dTTP (R02093, EC 2.7.4.6). Catalysed by nucleoside-diphosphate kinase: ndk.

Pyrimidine ribonucleotide biosynthesis, UMP => UDP/UTP,CDP/CTP (module M00052, complete in this genome)
(1) UMP <=> UDP. ATP + UMP <=> ADP + UDP (R00158, EC 2.7.4.22). Catalysed by uridylate kinase: pyrH (lam_183).
(2) UDP <=> UTP. ATP + UDP <=> ADP + UTP (R00156, EC 2.7.4.6). Catalysed by nucleoside-diphosphate kinase: ndk.
(3) UTP => CTP. ATP + UTP + Ammonia <=> ADP + Orthophosphate + CTP (R00571, EC 6.3.4.2). Catalysed by CTP synthase: pyrG (lam_833). Alternatively: ATP + UTP + L-Glutamine + H2O <=> ADP + Orthophosphate + CTP + L-Glutamate (R00573, EC 6.3.4.2). Catalysed by CTP synthase: pyrG.
(4) CTP <=> CDP. ATP + CDP <=> ADP + CTP (R00570, EC 2.7.4.6). Catalysed by nucleoside-diphosphate kinase: ndk.

Deoxyribonucleotide biosynthesis, ADP/GDP/CDP/UDP => dATP/dGTP/dCTP/dUTP (module M00053, complete in this genome)
(1) ADP => dADP. dADP + Thioredoxin disulfide + H2O <=> Thioredoxin + ADP (R02017, EC 1.17.4.1). Catalysed by ribonucleoside-diphosphate reductase alpha chain: nrdA; ribonucleoside-diphosphate reductase beta chain: nrdF.
(2) dADP => dATP. ATP + dADP <=> ADP + dATP (R01137, EC 2.7.4.6). Catalysed by nucleoside-diphosphate kinase: ndk.
(3) New starting compound: GDP => dGDP. dGDP + Thioredoxin disulfide + H2O <=> GDP + Thioredoxin (R02019, EC 1.17.4.1). Catalysed by ribonucleoside-diphosphate reductase alpha chain: nrdA; ribonucleoside-diphosphate reductase beta chain: nrdF.
(4) dGDP => dGTP. ATP + dGDP <=> ADP + dGTP (R01857, EC 2.7.4.6). Catalysed by nucleoside-diphosphate kinase: ndk.
(5) New starting compound: CDP => dCDP. dCDP + Thioredoxin disulfide + H2O <=> Thioredoxin + CDP (R02024, EC 1.17.4.1). Catalysed by ribonucleoside-diphosphate reductase alpha chain: nrdA; ribonucleoside-diphosphate reductase beta chain: nrdF.
(6) dCDP <=> dCTP. ATP + dCDP <=> ADP + dCTP (R02326, EC 2.7.4.6). Catalysed by nucleoside-diphosphate kinase: ndk.
(7) New starting compound: UDP => dUDP. Reaction R02018 (nrdA, nrdF), as in step 1 of module M00938.
(8) dUDP <=> dUTP. Reaction R02331 (ndk), as in step 2 of module M00938.

De novo pyrimidine biosynthesis, glutamine (+ PRPP) => UMP (module M00051, partly present)
(1) L-Glutamine => Carbamoyl phosphate. 2 ATP + L-Glutamine + HCO3- + H2O <=> 2 ADP + Orthophosphate + L-Glutamate + Carbamoyl phosphate (R00575, EC 6.3.5.5). Catalysed by carbamoyl-phosphate synthase large subunit: carB (lam_068); carbamoyl-phosphate synthase small subunit: carA (lam_048).
(2) Carbamoyl phosphate => N-Carbamoyl-L-aspartate. Carbamoyl phosphate + L-Aspartate <=> Orthophosphate + N-Carbamoyl-L-aspartate (R01397, EC 2.1.3.2). Catalysed by aspartate carbamoyltransferase catalytic subunit: pyrB (lam_382).
(3) N-Carbamoyl-L-aspartate <=> (S)-Dihydroorotate. (S)-Dihydroorotate + H2O <=> N-Carbamoyl-L-aspartate (R01993, EC 3.5.2.3). Catalysed by dihydroorotase: pyrC (lam_381), pyrC (lam_714).
(4) (S)-Dihydroorotate <=> Orotate. (S)-Dihydroorotate + Quinone <=> Orotate + Hydroquinone (R01868, EC 1.3.5.2). Catalysed by dihydroorotate dehydrogenase: pyrD (lam_063).
(5) Orotate + 5-Phospho-alpha-D-ribose 1-diphosphate <=> Orotidine 5'-phosphate. Orotidine 5'-phosphate + Diphosphate <=> Orotate + 5-Phospho-alpha-D-ribose 1-diphosphate (R01870, EC 2.4.2.10). Catalysed by orotate phosphoribosyltransferase: pyrE (lam_713).
(6) Orotidine 5'-phosphate => UMP. Orotidine 5'-phosphate <=> UMP + CO2 (R00965, EC 4.1.1.23). Catalysed by orotidine-5'-phosphate decarboxylase: pyrF (lam_080).

Further reactions
  UMP => Uridine. UMP + H2O <=> Uridine + Orthophosphate (R00963, EC 3.1.3.5). Catalysed by 5'/3'-nucleotidase: surE (lam_311).
  dUMP => dUDP. ATP + dUMP <=> ADP + dUDP (R02098, EC 2.7.4.9). Catalysed by dTMP kinase: tmk.
  dUMP => Deoxyuridine. dUMP + H2O <=> Deoxyuridine + Orthophosphate (R02102, EC 3.1.3.5). Catalysed by 5'/3'-nucleotidase: surE.
  dTMP => Thymidine. dTMP + H2O <=> Thymidine + Orthophosphate (R01569, EC 3.1.3.5). Catalysed by 5'/3'-nucleotidase: surE.
  dTTP => dTMP. dTTP + H2O <=> dTMP + Diphosphate (R11323, EC 3.6.1.-). Catalysed by nucleoside triphosphate pyrophosphatase: maf (lam_142).
  UTP => UMP. UTP + H2O <=> UMP + Diphosphate (R00662, EC 3.6.1.-). Catalysed by nucleoside triphosphate pyrophosphatase: maf.
  CTP => CMP. CTP + H2O <=> CMP + Diphosphate (R00515, EC 3.6.1.-). Catalysed by nucleoside triphosphate pyrophosphatase: maf.
  CMP => Cytidine. CMP + H2O <=> Cytidine + Orthophosphate (R00511, EC 3.1.3.5). Catalysed by 5'/3'-nucleotidase: surE.
  CMP <=> CDP. ATP + CMP <=> ADP + CDP (R00512, EC 2.7.4.25). Catalysed by CMP/dCMP kinase: cmk (lam_085).
  dCMP => Deoxycytidine. dCMP + H2O <=> Deoxycytidine + Orthophosphate (R01664, EC 3.1.3.5). Catalysed by 5'/3'-nucleotidase: surE.
  dCMP <=> dCDP. ATP + dCMP <=> ADP + dCDP (R01665, EC 2.7.4.25). Catalysed by CMP/dCMP kinase: cmk.
  2'-Deoxy-5-hydroxymethylcytidine-5'-diphosphate => 2'-Deoxy-5-hydroxymethylcytidine-5'-triphosphate. 2'-Deoxy-5-hydroxymethylcytidine-5'-diphosphate + ATP <=> 2'-Deoxy-5-hydroxymethylcytidine-5'-triphosphate + ADP (R00139, EC 2.7.4.6). Catalysed by nucleoside-diphosphate kinase: ndk.
  dCTP => dUTP. dCTP + H2O <=> dUTP + Ammonia (R02325, EC 3.5.4.13). Catalysed by dCTP deaminase: dcd (lam_109).
  2',3'-Cyclic UMP => 3'-UMP. 2',3'-Cyclic UMP + H2O <=> 3'-UMP (R03538, EC 3.1.4.16). Catalysed by 2',3'-cyclic-nucleotide 2'-phosphodiesterase: lam_025.
  3'-UMP => Uridine. 3'-UMP + H2O <=> Uridine + Orthophosphate (R01877, EC 3.1.3.6). Catalysed by 5'/3'-nucleotidase: surE.
  2',3'-Cyclic CMP => 3'-CMP. 2',3'-Cyclic CMP + H2O <=> 3'-CMP (R03929, EC 3.1.4.16). Catalysed by 2',3'-cyclic-nucleotide 2'-phosphodiesterase: lam_025.
  3'-CMP => Cytidine. 3'-CMP + H2O <=> Cytidine + Orthophosphate (R02370, EC 3.1.3.6). Catalysed by 5'/3'-nucleotidase: surE.

Modules complete in this genome
  Pyrimidine ribonucleotide biosynthesis, UMP => UDP/UTP,CDP/CTP (M00052)
  Deoxyribonucleotide biosynthesis, ADP/GDP/CDP/UDP => dATP/dGTP/dCTP/dUTP (M00053)
  Pyrimidine deoxyribonucleotide biosynthesis, UDP => dTTP (M00938)
